LPS lipid A biosynthesis in Chondromyces apiculatus DSM 436

Class: Bacterial outer membrane biogenesis. Proteins placed by automatic annotation (unreviewed entries).

Member: glucosamine-1-phosphate N-acetyltransferase (EC 2.3.1.157); UDP-N-acetylglucosamine diphosphorylase (EC 2.7.7.23). Genes: glmU (CAP_4002, A0A017TGR2)
  alpha-D-glucosamine 1-phosphate + acetyl-CoA = N-acetyl-alpha-D-glucosamine 1-phosphate + CoA + H(+) [RHEA:13725]
  N-acetyl-alpha-D-glucosamine 1-phosphate + UTP + H(+) = UDP-N-acetyl-alpha-D-glucosamine + diphosphate [RHEA:13509]
